Organism: Salinibacterium amurskyense. Proteins placed by automatic annotation (unreviewed entries).

Sub-pathway: D-ribose 5-phosphate from beta-D-ribopyranose
Step 2 of 2: ribokinase (EC 2.7.1.15). Genes: rbsK (CLV85_2581, A0A2M9D1Q9)
  D-ribose + ATP = D-ribose 5-phosphate + ADP + H(+) [RHEA:13697]

Pathway: D-ribose degradation (carbohydrate metabolism) in Salinibacterium amurskyense.
